Pyridoxal phosphate biosynthesis in Falsihalocynthiibacter arcticus PAMC 20958

Genome GCF_000812665.2 (Alphaproteobacteria); 4 of 8 orthologous groups present.

- PdxB, 4-phosphoerythronate dehydrogenase (COG1052; EC 1.1.1.290): RC74_RS01045 (WP_039004375.1, 318 aa), RC74_RS02015 (WP_236940014.1, 310 aa), RC74_RS03300 (WP_039002963.1, 464 aa), RC74_RS09640 (WP_039001371.1, 328 aa)
- pdxA, 4-hydroxy-L-threonine phosphate dehydrogenase PdxA (COG1995; EC 1.1.1.262): RC74_RS19405 (WP_039000596.1, 324 aa)
- pdxJ, Pyridoxine 5'-phosphate synthase PdxJ (COG0854; EC 2.6.99.2): RC74_RS08305 (WP_039001823.1, 249 aa)
- pdxH, Pyridoxine/pyridoxamine 5'-phosphate oxidase (COG0259; EC 1.4.3.5): RC74_RS15425 (WP_039002142.1, 201 aa)
Not found in this genome: dxs (COG1154), pdxK (COG2240), SNZ1 (COG0214), SNZ2 (COG0311)
